MapMan bin: External stimuli response > toxic compounds
Species: Avicennia marina
Database: MapMan bin assignment (PLAZA 5.0)
Identifier: 26.7
Parent bin: External stimuli response
Child terms with annotated genes: External stimuli response > toxic compounds > arsenic (14)

External stimuli response > toxic compounds > arsenic (14):
- MSTRG.10329
- MSTRG.12523
- MSTRG.14793
- MSTRG.15579
- MSTRG.15587
- MSTRG.16280
- MSTRG.16281
- MSTRG.17505
- MSTRG.19125
- MSTRG.2721
- MSTRG.3614
- MSTRG.5065
- MSTRG.5709
- MSTRG.7529
